Amino acid metabolism > biosynthesis > glutamate family > glutamate-derived amino acids > arginine > carbamoyl phosphate synthetase heterodimer > small subunit
Musa acuminata, MapMan bin assignment (PLAZA 5.0)

Identifier: 4.1.1.1.2.1.2
Parent bin: Amino acid metabolism > biosynthesis > glutamate family > glutamate-derived amino acids > arginine > carbamoyl phosphate synthetase heterodimer

Genes assigned to this bin (1):
- Ma06_g20790
